Peptidoglycan biosynthesis in Streptococcus penaeicida

Class: Cell wall biogenesis. Proteins placed by automatic annotation (unreviewed entries).

Member: tetrahydrofolate synthase (EC 6.3.2.17). Genes: AT575_02940 (A0A2N8LCI1)
  (6S)-5,6,7,8-tetrahydrofolyl-(gamma-L-Glu)(n) + L-glutamate + ATP = (6S)-5,6,7,8-tetrahydrofolyl-(gamma-L-Glu)(n+1) + ADP + phosphate + H(+) [RHEA:10580]
Member: UDP-N-acetylmuramate dehydrogenase (EC 1.3.1.98). Genes: murB (AT575_02965, A0A2N8LCI6)
  UDP-N-acetyl-alpha-D-muramate + NADP(+) = UDP-N-acetyl-3-O-(1-carboxyvinyl)-alpha-D-glucosamine + NADPH + H(+) [RHEA:12248]
Member: glutamate racemase (EC 5.1.1.3). Genes: murI (AT575_06625, A0A2N8LBM5)
  L-glutamate = D-glutamate [RHEA:12813]
Member: UDP-N-acetylmuramoyl-L-alanine--D-glutamate ligase (EC 6.3.2.9). Genes: murD (AT575_05215, A0A2N8LBZ2)
  UDP-N-acetyl-alpha-D-muramoyl-L-alanine + D-glutamate + ATP = UDP-N-acetyl-alpha-D-muramoyl-L-alanyl-D-glutamate + ADP + phosphate + H(+) [RHEA:16429]
Member: UDP-N-acetylglucosamine 1-carboxyvinyltransferase (EC 2.5.1.7). Genes: murA (AT575_04960, A0A2N8LC55), murA (AT575_02345, A0A2N8LDD0)
  phosphoenolpyruvate + UDP-N-acetyl-alpha-D-glucosamine = UDP-N-acetyl-3-O-(1-carboxyvinyl)-alpha-D-glucosamine + phosphate [RHEA:18681]
Member: phospho-N-acetylmuramoyl-pentapeptide-transferase (EC 2.7.8.13). Genes: mraY (AT575_01360, A0A2N8LE75)
  UDP-N-acetyl-alpha-D-muramoyl-L-alanyl-gamma-D-glutamyl-L-lysyl-D-alanyl-D-alanine + di-trans,octa-cis-undecaprenyl phosphate = Mur2Ac(oyl-L-Ala-gamma-D-Glu-L-Lys-D-Ala-D-Ala)-di-trans,octa-cis-undecaprenyl diphosphate + UMP [RHEA:21920]
Member: undecaprenyldiphospho-muramoylpentapeptide beta-N-acetylglucosaminyltransferase (EC 2.4.1.227). Genes: murG (AT575_05220, A0A2N8LBZ3)
  Mur2Ac(oyl-L-Ala-gamma-D-Glu-L-Lys-D-Ala-D-Ala)-di-trans,octa-cis-undecaprenyl diphosphate + UDP-N-acetyl-alpha-D-glucosamine = beta-D-GlcNAc-(1->4)-Mur2Ac(oyl-L-Ala-gamma-D-Glu-L-Lys-D-Ala-D-Ala)-di-trans,octa-cis-undecaprenyl diphosphate + UDP + H(+) [RHEA:23192]
Member: UDP-N-acetylmuramate--L-alanine ligase (EC 6.3.2.8). Genes: murC (AT575_06680, A0A2N8LBM3)
  UDP-N-acetyl-alpha-D-muramate + L-alanine + ATP = UDP-N-acetyl-alpha-D-muramoyl-L-alanine + ADP + phosphate + H(+) [RHEA:23372]
Member: UDP-N-acetylmuramoyl-tripeptide--D-alanyl-D-alanine ligase (EC 6.3.2.10). Genes: murF (AT575_05445, A0A2N8LC18)
  D-alanyl-D-alanine + UDP-N-acetyl-alpha-D-muramoyl-L-alanyl-gamma-D-glutamyl-meso-2,6-diaminopimelate + ATP = UDP-N-acetyl-alpha-D-muramoyl-L-alanyl-gamma-D-glutamyl-meso-2,6-diaminopimeloyl-D-alanyl-D-alanine + ADP + phosphate + H(+) [RHEA:28374]
  UDP-N-acetyl-alpha-D-muramoyl-L-alanyl-gamma-D-glutamyl-L-lysine + D-alanyl-D-alanine + ATP = UDP-N-acetyl-alpha-D-muramoyl-L-alanyl-gamma-D-glutamyl-L-lysyl-D-alanyl-D-alanine + ADP + phosphate + H(+) [RHEA:16085]
Member: lipid II isoglutaminyl synthase (glutamine-hydrolyzing) (EC 6.3.5.13); glutaminase (EC 3.5.1.2). Genes: gatD (AT575_04415, A0A2N8LCG3)
  beta-D-GlcNAc-(1->4)-Mur2Ac(oyl-L-Ala-gamma-D-Glu-L-Lys-D-Ala-D-Ala)-di-trans,octa-cis-undecaprenyl diphosphate + L-glutamine + ATP + H2O = beta-D-GlcNAc-(1->4)-Mur2Ac(oyl-L-Ala-D-isoglutaminyl-L-Lys-D-Ala-D-Ala)-di-trans,octa-cis-undecaprenyl diphosphate + L-glutamate + ADP + phosphate + H(+) [RHEA:57928]
  L-glutamine + H2O = L-glutamate + NH4(+) [RHEA:15889]
Other members. Genes: AT575_06880 (A0A2N8LBA1)
